Oxidative phosphorylation in Paracoccus aurantiacus

Class: Energy metabolism. Proteins placed by automatic annotation (unreviewed entries).

Member: cytochrome-c oxidase (EC 7.1.1.9). Genes: ctaD (FQV27_08730, A0A5C6S3Q4), ccoN (FQV27_04310, A0A5C6S966)
  4 Fe(II)-[cytochrome c] + O2 + 8 H(+)(in) = 4 Fe(III)-[cytochrome c] + 2 H2O + 4 H(+)(out) [RHEA:11436]
Other members. Genes: ccoP (FQV27_04295, A0A5C6S9L6)
